Organism: Homo sapiens

Components:
DCST1 (E3 ubiquitin-protein ligase DCST1, UniProt Q5T197)
KCNT2 (Potassium channel subfamily T member 2, UniProt Q6UVM3)
PCDHB6 (Protocadherin beta-6, UniProt Q9Y5E3)
PCDHB12 (Protocadherin beta-12, UniProt Q9Y5F1)

hu.MAP: huMAP3_14592.1
Evidence: machine learning method evidence used in automatic assertion (ECO:0008004)

Complex: Predicted complex DCST1-KCNT2-PCDHB12-PCDHB6
Complex Portal accession: CPX-14194